Regulon: Pavir.2NG422200 targets (part 1 of 3)
Species: Panicum virgatum
Database: PlantRegMap

Genes with the motif in their promoter (3571):
Pavir.1KG000700, Pavir.1KG001500, Pavir.1KG008900, Pavir.1KG011100, Pavir.1KG016100, Pavir.1KG019200, Pavir.1KG020500, Pavir.1KG020600, Pavir.1KG021400, Pavir.1KG023100, Pavir.1KG024200, Pavir.1KG024700, Pavir.1KG024800, Pavir.1KG025100, Pavir.1KG026000, Pavir.1KG028000, Pavir.1KG030300, Pavir.1KG030500, Pavir.1KG032200, Pavir.1KG033300, Pavir.1KG034600, Pavir.1KG036500, Pavir.1KG038300, Pavir.1KG043500, Pavir.1KG046700,
Pavir.1KG049800, Pavir.1KG059800, Pavir.1KG059900, Pavir.1KG060400, Pavir.1KG061600, Pavir.1KG061900, Pavir.1KG066900, Pavir.1KG079500, Pavir.1KG079600, Pavir.1KG080400, Pavir.1KG088200, Pavir.1KG089700, Pavir.1KG090400, Pavir.1KG096700, Pavir.1KG097400, Pavir.1KG097900, Pavir.1KG101200, Pavir.1KG101800, Pavir.1KG109000, Pavir.1KG109300, Pavir.1KG109600, Pavir.1KG114200, Pavir.1KG117000, Pavir.1KG119300, Pavir.1KG121800,
Pavir.1KG126400, Pavir.1KG128700, Pavir.1KG130600, Pavir.1KG133400, Pavir.1KG134300, Pavir.1KG139100, Pavir.1KG144600, Pavir.1KG145200, Pavir.1KG146500, Pavir.1KG149100, Pavir.1KG155100, Pavir.1KG157100, Pavir.1KG157900, Pavir.1KG161300, Pavir.1KG167900, Pavir.1KG172100, Pavir.1KG177800, Pavir.1KG184700, Pavir.1KG186000, Pavir.1KG189900, Pavir.1KG193400, Pavir.1KG193700, Pavir.1KG196000, Pavir.1KG197700, Pavir.1KG204400,
Pavir.1KG208100, Pavir.1KG208900, Pavir.1KG211900, Pavir.1KG214400, Pavir.1KG216500, Pavir.1KG217700, Pavir.1KG222000, Pavir.1KG226000, Pavir.1KG226600, Pavir.1KG228200, Pavir.1KG228300, Pavir.1KG229700, Pavir.1KG230200, Pavir.1KG233600, Pavir.1KG239200, Pavir.1KG242200, Pavir.1KG243500, Pavir.1KG244100, Pavir.1KG245200, Pavir.1KG250700, Pavir.1KG251600, Pavir.1KG261200, Pavir.1KG265900, Pavir.1KG269100, Pavir.1KG274400,
Pavir.1KG274900, Pavir.1KG279900, Pavir.1KG280800, Pavir.1KG281900, Pavir.1KG282900, Pavir.1KG285600, Pavir.1KG287600, Pavir.1KG289800, Pavir.1KG291600, Pavir.1KG294900, Pavir.1KG296700, Pavir.1KG301100, Pavir.1KG301800, Pavir.1KG311300, Pavir.1KG311400, Pavir.1KG317500, Pavir.1KG326200, Pavir.1KG331200, Pavir.1KG332000, Pavir.1KG332800, Pavir.1KG337200, Pavir.1KG337300, Pavir.1KG350400, Pavir.1KG359100, Pavir.1KG379100,
Pavir.1KG386700, Pavir.1KG388400, Pavir.1KG388500, Pavir.1KG388600, Pavir.1KG395400, Pavir.1KG404500, Pavir.1KG408300, Pavir.1KG412300, Pavir.1KG418500, Pavir.1KG419900, Pavir.1KG425900, Pavir.1KG428500, Pavir.1KG434700, Pavir.1KG435100, Pavir.1KG435900, Pavir.1KG440000, Pavir.1KG444200, Pavir.1KG456200, Pavir.1KG458200, Pavir.1KG458300, Pavir.1KG461000, Pavir.1KG462000, Pavir.1KG473300, Pavir.1KG474300, Pavir.1KG476500,
Pavir.1KG477800, Pavir.1KG477900, Pavir.1KG479100, Pavir.1KG488100, Pavir.1KG508700, Pavir.1KG512700, Pavir.1KG513600, Pavir.1KG517400, Pavir.1KG519900, Pavir.1KG520000, Pavir.1KG525200, Pavir.1KG525300, Pavir.1KG526300, Pavir.1KG527300, Pavir.1KG531300, Pavir.1KG532000, Pavir.1KG533200, Pavir.1KG533400, Pavir.1KG536200, Pavir.1KG537500, Pavir.1KG538700, Pavir.1KG542500, Pavir.1KG542700, Pavir.1KG548500, Pavir.1KG558900,
Pavir.1NG001900, Pavir.1NG002100, Pavir.1NG004400, Pavir.1NG007400, Pavir.1NG010800, Pavir.1NG010900, Pavir.1NG012100, Pavir.1NG014400, Pavir.1NG017900, Pavir.1NG025100, Pavir.1NG026100, Pavir.1NG029600, Pavir.1NG036500, Pavir.1NG038700, Pavir.1NG038900, Pavir.1NG049800, Pavir.1NG053400, Pavir.1NG053800, Pavir.1NG054100, Pavir.1NG055400, Pavir.1NG056200, Pavir.1NG057200, Pavir.1NG057300, Pavir.1NG058400, Pavir.1NG059500,
Pavir.1NG062500, Pavir.1NG063400, Pavir.1NG064900, Pavir.1NG066500, Pavir.1NG068300, Pavir.1NG073900, Pavir.1NG079300, Pavir.1NG079700, Pavir.1NG079800, Pavir.1NG082100, Pavir.1NG089300, Pavir.1NG090900, Pavir.1NG099700, Pavir.1NG101000, Pavir.1NG107200, Pavir.1NG108900, Pavir.1NG110800, Pavir.1NG119900, Pavir.1NG120100, Pavir.1NG122600, Pavir.1NG123400, Pavir.1NG126000, Pavir.1NG126400, Pavir.1NG130800, Pavir.1NG133900,
Pavir.1NG134300, Pavir.1NG136700, Pavir.1NG138100, Pavir.1NG147700, Pavir.1NG149300, Pavir.1NG158500, Pavir.1NG159200, Pavir.1NG159400, Pavir.1NG164100, Pavir.1NG165600, Pavir.1NG166700, Pavir.1NG167600, Pavir.1NG171700, Pavir.1NG172400, Pavir.1NG174300, Pavir.1NG179400, Pavir.1NG181300, Pavir.1NG182200, Pavir.1NG183700, Pavir.1NG186400, Pavir.1NG188100, Pavir.1NG188300, Pavir.1NG188400, Pavir.1NG191100, Pavir.1NG204200,
Pavir.1NG205600, Pavir.1NG205700, Pavir.1NG207900, Pavir.1NG212900, Pavir.1NG213000, Pavir.1NG216200, Pavir.1NG217600, Pavir.1NG224600, Pavir.1NG224900, Pavir.1NG233900, Pavir.1NG240700, Pavir.1NG248000, Pavir.1NG248900, Pavir.1NG252200, Pavir.1NG253100, Pavir.1NG254400, Pavir.1NG254500, Pavir.1NG259100, Pavir.1NG263400, Pavir.1NG268800, Pavir.1NG269500, Pavir.1NG271100, Pavir.1NG272300, Pavir.1NG281100, Pavir.1NG281800,
Pavir.1NG283200, Pavir.1NG284600, Pavir.1NG285000, Pavir.1NG292000, Pavir.1NG295000, Pavir.1NG295800, Pavir.1NG298800, Pavir.1NG305500, Pavir.1NG306000, Pavir.1NG311000, Pavir.1NG315800, Pavir.1NG323600, Pavir.1NG325700, Pavir.1NG328100, Pavir.1NG334200, Pavir.1NG334800, Pavir.1NG336300, Pavir.1NG344300, Pavir.1NG345200, Pavir.1NG350100, Pavir.1NG354000, Pavir.1NG362100, Pavir.1NG368000, Pavir.1NG376900, Pavir.1NG377200,
Pavir.1NG377500, Pavir.1NG378700, Pavir.1NG379000, Pavir.1NG379200, Pavir.1NG380000, Pavir.1NG382400, Pavir.1NG385200, Pavir.1NG388900, Pavir.1NG389000, Pavir.1NG390200, Pavir.1NG390600, Pavir.1NG391700, Pavir.1NG391800, Pavir.1NG397000, Pavir.1NG402900, Pavir.1NG409400, Pavir.1NG414300, Pavir.1NG419100, Pavir.1NG422000, Pavir.1NG428000, Pavir.1NG428100, Pavir.1NG440400, Pavir.1NG442900, Pavir.1NG443000, Pavir.1NG443100,
Pavir.1NG445200, Pavir.1NG447300, Pavir.1NG447400, Pavir.1NG448800, Pavir.1NG450400, Pavir.1NG456600, Pavir.1NG457900, Pavir.1NG464100, Pavir.1NG465500, Pavir.1NG466500, Pavir.1NG469400, Pavir.1NG470000, Pavir.1NG470100, Pavir.1NG470300, Pavir.1NG470700, Pavir.1NG475000, Pavir.1NG478200, Pavir.1NG482800, Pavir.1NG486800, Pavir.1NG487400, Pavir.1NG488200, Pavir.1NG490200, Pavir.1NG502600, Pavir.1NG506200, Pavir.1NG507000,
Pavir.1NG508900, Pavir.1NG510100, Pavir.1NG515400, Pavir.1NG515800, Pavir.1NG538000, Pavir.1NG539600, Pavir.1NG540200, Pavir.1NG540900, Pavir.1NG541900, Pavir.1NG550200, Pavir.1NG551500, Pavir.1NG558000, Pavir.2KG003000, Pavir.2KG003600, Pavir.2KG007700, Pavir.2KG009300, Pavir.2KG010100, Pavir.2KG010900, Pavir.2KG016700, Pavir.2KG017300, Pavir.2KG021500, Pavir.2KG028400, Pavir.2KG030700, Pavir.2KG037000, Pavir.2KG039600,
Pavir.2KG040100, Pavir.2KG040200, Pavir.2KG046000, Pavir.2KG055200, Pavir.2KG059100, Pavir.2KG063100, Pavir.2KG065300, Pavir.2KG066500, Pavir.2KG069900, Pavir.2KG070800, Pavir.2KG077500, Pavir.2KG079800, Pavir.2KG098100, Pavir.2KG102500, Pavir.2KG103400, Pavir.2KG106500, Pavir.2KG117100, Pavir.2KG123100, Pavir.2KG123700, Pavir.2KG123800, Pavir.2KG134700, Pavir.2KG136400, Pavir.2KG144300, Pavir.2KG148200, Pavir.2KG155100,
Pavir.2KG157500, Pavir.2KG160500, Pavir.2KG160600, Pavir.2KG161000, Pavir.2KG161600, Pavir.2KG163400, Pavir.2KG167900, Pavir.2KG168800, Pavir.2KG169600, Pavir.2KG175100, Pavir.2KG175500, Pavir.2KG178700, Pavir.2KG179700, Pavir.2KG180700, Pavir.2KG184500, Pavir.2KG188100, Pavir.2KG188700, Pavir.2KG195600, Pavir.2KG198100, Pavir.2KG198700, Pavir.2KG198800, Pavir.2KG198900, Pavir.2KG199000, Pavir.2KG202100, Pavir.2KG206200,
Pavir.2KG206800, Pavir.2KG208800, Pavir.2KG210500, Pavir.2KG211100, Pavir.2KG211500, Pavir.2KG213400, Pavir.2KG215800, Pavir.2KG216500, Pavir.2KG218200, Pavir.2KG218600, Pavir.2KG220900, Pavir.2KG221700, Pavir.2KG221900, Pavir.2KG222100, Pavir.2KG223800, Pavir.2KG227700, Pavir.2KG229500, Pavir.2KG236900, Pavir.2KG238900, Pavir.2KG249200, Pavir.2KG252400, Pavir.2KG254500, Pavir.2KG255700, Pavir.2KG256000, Pavir.2KG257400,
Pavir.2KG260500, Pavir.2KG261400, Pavir.2KG265600, Pavir.2KG276300, Pavir.2KG277600, Pavir.2KG279100, Pavir.2KG281000, Pavir.2KG282400, Pavir.2KG286500, Pavir.2KG288700, Pavir.2KG289800, Pavir.2KG289900, Pavir.2KG291300, Pavir.2KG292400, Pavir.2KG294700, Pavir.2KG294800, Pavir.2KG295500, Pavir.2KG298000, Pavir.2KG300600, Pavir.2KG302900, Pavir.2KG311900, Pavir.2KG312100, Pavir.2KG312500, Pavir.2KG313400, Pavir.2KG316800,
Pavir.2KG319000, Pavir.2KG321000, Pavir.2KG321200, Pavir.2KG322700, Pavir.2KG326700, Pavir.2KG327500, Pavir.2KG329000, Pavir.2KG329100, Pavir.2KG330100, Pavir.2KG330200, Pavir.2KG334600, Pavir.2KG340300, Pavir.2KG345700, Pavir.2KG348400, Pavir.2KG350600, Pavir.2KG354000, Pavir.2KG354700, Pavir.2KG360400, Pavir.2KG364100, Pavir.2KG368700, Pavir.2KG372500, Pavir.2KG375600, Pavir.2KG378400, Pavir.2KG382500, Pavir.2KG382600,
Pavir.2KG385900, Pavir.2KG391100, Pavir.2KG395200, Pavir.2KG395300, Pavir.2KG396200, Pavir.2KG402200, Pavir.2KG403800, Pavir.2KG406000, Pavir.2KG406500, Pavir.2KG409100, Pavir.2KG410100, Pavir.2KG413100, Pavir.2KG413700, Pavir.2KG426800, Pavir.2KG427800, Pavir.2KG430500, Pavir.2KG431100, Pavir.2KG432600, Pavir.2KG435600, Pavir.2KG436700, Pavir.2KG438000, Pavir.2KG440700, Pavir.2KG441100, Pavir.2KG441300, Pavir.2KG443700,
Pavir.2KG446400, Pavir.2KG446900, Pavir.2KG457100, Pavir.2KG458400, Pavir.2KG460200, Pavir.2KG464800, Pavir.2KG466900, Pavir.2KG467900, Pavir.2KG468500, Pavir.2KG470100, Pavir.2KG470300, Pavir.2KG471300, Pavir.2KG472700, Pavir.2KG477600, Pavir.2KG478800, Pavir.2KG480000, Pavir.2KG483900, Pavir.2KG485100, Pavir.2KG488900, Pavir.2KG494600, Pavir.2KG501800, Pavir.2KG507500, Pavir.2KG510900, Pavir.2KG514200, Pavir.2KG515600,
Pavir.2KG516000, Pavir.2KG518600, Pavir.2KG520300, Pavir.2KG520900, Pavir.2KG522600, Pavir.2KG522800, Pavir.2KG531400, Pavir.2KG532600, Pavir.2KG534100, Pavir.2KG536100, Pavir.2KG536800, Pavir.2KG537100, Pavir.2KG537500, Pavir.2KG538400, Pavir.2KG541600, Pavir.2KG542100, Pavir.2KG547900, Pavir.2KG550500, Pavir.2KG551300, Pavir.2KG553600, Pavir.2KG559400, Pavir.2KG560000, Pavir.2KG560400, Pavir.2KG562800, Pavir.2KG564700,
Pavir.2KG566300, Pavir.2KG569200, Pavir.2KG573200, Pavir.2KG575600, Pavir.2KG576700, Pavir.2KG576800, Pavir.2KG590200, Pavir.2KG592500, Pavir.2KG593200, Pavir.2KG595800, Pavir.2NG000600, Pavir.2NG003500, Pavir.2NG009100, Pavir.2NG009800, Pavir.2NG010700, Pavir.2NG012100, Pavir.2NG013500, Pavir.2NG017200, Pavir.2NG018200, Pavir.2NG021400, Pavir.2NG022300, Pavir.2NG023700, Pavir.2NG023900, Pavir.2NG026300, Pavir.2NG026900,
Pavir.2NG027000, Pavir.2NG031300, Pavir.2NG033200, Pavir.2NG036100, Pavir.2NG037100, Pavir.2NG037200, Pavir.2NG037700, Pavir.2NG039600, Pavir.2NG042200, Pavir.2NG042400, Pavir.2NG042500, Pavir.2NG043600, Pavir.2NG047200, Pavir.2NG048300, Pavir.2NG048600, Pavir.2NG048700, Pavir.2NG051300, Pavir.2NG060400, Pavir.2NG060700, Pavir.2NG065900, Pavir.2NG069200, Pavir.2NG070700, Pavir.2NG071600, Pavir.2NG072800, Pavir.2NG073800,
Pavir.2NG077500, Pavir.2NG094500, Pavir.2NG099400, Pavir.2NG099500, Pavir.2NG100200, Pavir.2NG100300, Pavir.2NG100700, Pavir.2NG101000, Pavir.2NG102400, Pavir.2NG103500, Pavir.2NG103900, Pavir.2NG106500, Pavir.2NG110000, Pavir.2NG113100, Pavir.2NG113700, Pavir.2NG113900, Pavir.2NG115400, Pavir.2NG123400, Pavir.2NG124300, Pavir.2NG127000, Pavir.2NG128900, Pavir.2NG130800, Pavir.2NG132900, Pavir.2NG133200, Pavir.2NG135500,
Pavir.2NG138000, Pavir.2NG149600, Pavir.2NG151500, Pavir.2NG152700, Pavir.2NG154600, Pavir.2NG160100, Pavir.2NG160200, Pavir.2NG165800, Pavir.2NG166100, Pavir.2NG167700, Pavir.2NG168100, Pavir.2NG169700, Pavir.2NG174500, Pavir.2NG175900, Pavir.2NG176500, Pavir.2NG178900, Pavir.2NG182700, Pavir.2NG188400, Pavir.2NG193100, Pavir.2NG200000, Pavir.2NG207300, Pavir.2NG207400, Pavir.2NG209100, Pavir.2NG210700, Pavir.2NG211000,
Pavir.2NG213600, Pavir.2NG215100, Pavir.2NG219500, Pavir.2NG220200, Pavir.2NG223600, Pavir.2NG223700, Pavir.2NG226100, Pavir.2NG230400, Pavir.2NG231800, Pavir.2NG233300, Pavir.2NG241200, Pavir.2NG243700, Pavir.2NG243900, Pavir.2NG247400, Pavir.2NG249900, Pavir.2NG250700, Pavir.2NG253200, Pavir.2NG255500, Pavir.2NG269700, Pavir.2NG270200, Pavir.2NG271900, Pavir.2NG274800, Pavir.2NG275600, Pavir.2NG279800, Pavir.2NG279900,
Pavir.2NG281100, Pavir.2NG282700, Pavir.2NG283400, Pavir.2NG285700, Pavir.2NG286300, Pavir.2NG286900, Pavir.2NG294400, Pavir.2NG294500, Pavir.2NG296000, Pavir.2NG306200, Pavir.2NG307100, Pavir.2NG309000, Pavir.2NG310800, Pavir.2NG310900, Pavir.2NG317000, Pavir.2NG317300, Pavir.2NG317700, Pavir.2NG318000, Pavir.2NG320700, Pavir.2NG322300, Pavir.2NG327300, Pavir.2NG328200, Pavir.2NG331600, Pavir.2NG335000, Pavir.2NG335300,
Pavir.2NG335800, Pavir.2NG337900, Pavir.2NG338400, Pavir.2NG338500, Pavir.2NG347200, Pavir.2NG349300, Pavir.2NG350900, Pavir.2NG351700, Pavir.2NG355400, Pavir.2NG360300, Pavir.2NG361800, Pavir.2NG365200, Pavir.2NG365800, Pavir.2NG369600, Pavir.2NG371800, Pavir.2NG373000, Pavir.2NG377500, Pavir.2NG384700, Pavir.2NG386800, Pavir.2NG387900, Pavir.2NG390100, Pavir.2NG393900, Pavir.2NG394700, Pavir.2NG399200, Pavir.2NG401500,
Pavir.2NG404000, Pavir.2NG404700, Pavir.2NG406800, Pavir.2NG425600, Pavir.2NG426800, Pavir.2NG427800, Pavir.2NG433900, Pavir.2NG435600, Pavir.2NG439000, Pavir.2NG445600, Pavir.2NG447700, Pavir.2NG448500, Pavir.2NG450200, Pavir.2NG453400, Pavir.2NG457500, Pavir.2NG457600, Pavir.2NG457800, Pavir.2NG460900, Pavir.2NG461000, Pavir.2NG471400, Pavir.2NG471500, Pavir.2NG474700, Pavir.2NG475300, Pavir.2NG476200, Pavir.2NG481000,
Pavir.2NG481500, Pavir.2NG487800, Pavir.2NG488500, Pavir.2NG489500, Pavir.2NG489600, Pavir.2NG490100, Pavir.2NG490600, Pavir.2NG491200, Pavir.2NG493300, Pavir.2NG499300, Pavir.2NG505600, Pavir.2NG505700, Pavir.2NG505800, Pavir.2NG516000, Pavir.2NG519700, Pavir.2NG523000, Pavir.2NG524800, Pavir.2NG525300, Pavir.2NG527700, Pavir.2NG528200, Pavir.2NG532600, Pavir.2NG536900, Pavir.2NG545500, Pavir.2NG552300, Pavir.2NG553800,
Pavir.2NG555100, Pavir.2NG555700, Pavir.2NG557200, Pavir.2NG562300, Pavir.2NG563900, Pavir.2NG565000, Pavir.2NG566800, Pavir.2NG568200, Pavir.2NG570400, Pavir.2NG572300, Pavir.2NG577800, Pavir.2NG579000, Pavir.2NG580100, Pavir.2NG583400, Pavir.2NG585700, Pavir.2NG587900, Pavir.2NG589800, Pavir.2NG591600, Pavir.2NG592800, Pavir.2NG595900, Pavir.2NG610400, Pavir.2NG612500, Pavir.2NG613000, Pavir.2NG613700, Pavir.2NG614000,
Pavir.2NG617700, Pavir.2NG617800, Pavir.2NG620600, Pavir.2NG621000, Pavir.2NG623400, Pavir.2NG624600, Pavir.2NG624700, Pavir.2NG625100, Pavir.2NG628100, Pavir.2NG631800, Pavir.2NG639000, Pavir.2NG644600, Pavir.2NG647300, Pavir.2NG647900, Pavir.2NG648400, Pavir.2NG649700, Pavir.2NG650800, Pavir.3KG004500, Pavir.3KG008900, Pavir.3KG010200, Pavir.3KG013900, Pavir.3KG014900, Pavir.3KG018300, Pavir.3KG020600, Pavir.3KG022000,
Pavir.3KG034800, Pavir.3KG040400, Pavir.3KG044100, Pavir.3KG045000, Pavir.3KG046900, Pavir.3KG048900, Pavir.3KG051200, Pavir.3KG052000, Pavir.3KG052300, Pavir.3KG053000, Pavir.3KG057500, Pavir.3KG057800, Pavir.3KG058900, Pavir.3KG060600, Pavir.3KG061300, Pavir.3KG062600, Pavir.3KG063600, Pavir.3KG065200, Pavir.3KG067600, Pavir.3KG075100, Pavir.3KG076200, Pavir.3KG077800, Pavir.3KG081100, Pavir.3KG084400, Pavir.3KG084900,
Pavir.3KG090400, Pavir.3KG093500, Pavir.3KG093800, Pavir.3KG094100, Pavir.3KG094600, Pavir.3KG095700, Pavir.3KG097200, Pavir.3KG098500, Pavir.3KG101500, Pavir.3KG110100, Pavir.3KG116000, Pavir.3KG116300, Pavir.3KG119100, Pavir.3KG120900, Pavir.3KG122400, Pavir.3KG124400, Pavir.3KG128800, Pavir.3KG133100, Pavir.3KG135800, Pavir.3KG136000, Pavir.3KG136300, Pavir.3KG138700, Pavir.3KG142000, Pavir.3KG142600, Pavir.3KG142700,
Pavir.3KG143400, Pavir.3KG146100, Pavir.3KG147800, Pavir.3KG148200, Pavir.3KG148700, Pavir.3KG154000, Pavir.3KG154200, Pavir.3KG155900, Pavir.3KG157200, Pavir.3KG167200, Pavir.3KG168900, Pavir.3KG170800, Pavir.3KG173000, Pavir.3KG183600, Pavir.3KG184500, Pavir.3KG184600, Pavir.3KG186600, Pavir.3KG187100, Pavir.3KG194900, Pavir.3KG198200, Pavir.3KG201300, Pavir.3KG202300, Pavir.3KG202900, Pavir.3KG208900, Pavir.3KG211000,
Pavir.3KG212800, Pavir.3KG214100, Pavir.3KG220100, Pavir.3KG222000, Pavir.3KG225800, Pavir.3KG226700, Pavir.3KG231500, Pavir.3KG244300, Pavir.3KG244600, Pavir.3KG252900, Pavir.3KG255600, Pavir.3KG256100, Pavir.3KG258500, Pavir.3KG260800, Pavir.3KG260900, Pavir.3KG263400, Pavir.3KG265700, Pavir.3KG265800, Pavir.3KG268000, Pavir.3KG268400, Pavir.3KG270200, Pavir.3KG275700, Pavir.3KG286400, Pavir.3KG291500, Pavir.3KG307700,
Pavir.3KG308900, Pavir.3KG309400, Pavir.3KG309600, Pavir.3KG310300, Pavir.3KG310700, Pavir.3KG311700, Pavir.3KG311800, Pavir.3KG316400, Pavir.3KG317000, Pavir.3KG317200, Pavir.3KG320200, Pavir.3KG327600, Pavir.3KG327900, Pavir.3KG329200, Pavir.3KG332700, Pavir.3KG334400, Pavir.3KG334900, Pavir.3KG337000, Pavir.3KG337900, Pavir.3KG339900, Pavir.3KG340200, Pavir.3KG350400, Pavir.3KG351000, Pavir.3KG352100, Pavir.3KG352300,
Pavir.3KG354400, Pavir.3KG361500, Pavir.3KG364300, Pavir.3KG364800, Pavir.3KG365700, Pavir.3KG365900, Pavir.3KG368100, Pavir.3KG371500, Pavir.3KG372600, Pavir.3KG373800, Pavir.3KG375400, Pavir.3KG379100, Pavir.3KG380300, Pavir.3KG382900, Pavir.3KG384700, Pavir.3KG389200, Pavir.3KG389300, Pavir.3KG391800, Pavir.3KG391900, Pavir.3KG392900, Pavir.3KG393400, Pavir.3KG397900, Pavir.3KG403100, Pavir.3KG406400, Pavir.3KG409100,
Pavir.3KG420900, Pavir.3KG426400, Pavir.3KG426800, Pavir.3KG429900, Pavir.3KG430100, Pavir.3KG437400, Pavir.3KG438500, Pavir.3KG439300, Pavir.3KG439500, Pavir.3KG439900, Pavir.3KG440900, Pavir.3KG441500, Pavir.3KG448700, Pavir.3KG453300, Pavir.3KG454500, Pavir.3KG460300, Pavir.3KG462000, Pavir.3KG465100, Pavir.3KG470900, Pavir.3KG476400, Pavir.3KG478600, Pavir.3KG481100, Pavir.3KG483700, Pavir.3KG486200, Pavir.3KG487200,
Pavir.3KG491800, Pavir.3KG496600, Pavir.3KG496800, Pavir.3KG501300, Pavir.3KG502000, Pavir.3KG502300, Pavir.3KG514300, Pavir.3KG514400, Pavir.3KG514500, Pavir.3KG518600, Pavir.3KG520700, Pavir.3KG521700, Pavir.3KG528100, Pavir.3KG528200, Pavir.3KG530000, Pavir.3KG532400, Pavir.3KG532900, Pavir.3KG533800, Pavir.3KG537100, Pavir.3KG540400, Pavir.3KG545800, Pavir.3KG545900, Pavir.3KG556300, Pavir.3KG558000, Pavir.3KG559100,
Pavir.3KG561800, Pavir.3KG563000, Pavir.3KG567500, Pavir.3KG572400, Pavir.3KG572500, Pavir.3NG000100, Pavir.3NG003700, Pavir.3NG005100, Pavir.3NG005500, Pavir.3NG009700, Pavir.3NG013400, Pavir.3NG015400, Pavir.3NG015700, Pavir.3NG025200, Pavir.3NG025300, Pavir.3NG027500, Pavir.3NG027900, Pavir.3NG029700, Pavir.3NG034100, Pavir.3NG036200, Pavir.3NG038200, Pavir.3NG049100, Pavir.3NG050000, Pavir.3NG051300, Pavir.3NG055900,
Pavir.3NG056200, Pavir.3NG056600, Pavir.3NG057400, Pavir.3NG058300, Pavir.3NG059900, Pavir.3NG061000, Pavir.3NG066900, Pavir.3NG069300, Pavir.3NG074300, Pavir.3NG077800, Pavir.3NG081400, Pavir.3NG089800, Pavir.3NG093600, Pavir.3NG095200, Pavir.3NG101200, Pavir.3NG101500, Pavir.3NG110200, Pavir.3NG113200, Pavir.3NG113300, Pavir.3NG116900, Pavir.3NG119800, Pavir.3NG120100, Pavir.3NG122000, Pavir.3NG122100, Pavir.3NG126800,
Pavir.3NG128400, Pavir.3NG131000, Pavir.3NG131600, Pavir.3NG136100, Pavir.3NG139700, Pavir.3NG141400, Pavir.3NG145700, Pavir.3NG146600, Pavir.3NG146900, Pavir.3NG155700, Pavir.3NG158600, Pavir.3NG159200, Pavir.3NG160000, Pavir.3NG161700, Pavir.3NG163100, Pavir.3NG168200, Pavir.3NG170500, Pavir.3NG170600, Pavir.3NG181300, Pavir.3NG187500, Pavir.3NG193100, Pavir.3NG197400, Pavir.3NG198600, Pavir.3NG199700, Pavir.3NG200600,
Pavir.3NG204000, Pavir.3NG205900, Pavir.3NG211900, Pavir.3NG212700, Pavir.3NG213400, Pavir.3NG223100, Pavir.3NG223900, Pavir.3NG225600, Pavir.3NG226900, Pavir.3NG230800, Pavir.3NG230900, Pavir.3NG231700, Pavir.3NG234400, Pavir.3NG239200, Pavir.3NG239900, Pavir.3NG241200, Pavir.3NG248300, Pavir.3NG248400, Pavir.3NG250000, Pavir.3NG252000, Pavir.3NG253200, Pavir.3NG256900, Pavir.3NG257800, Pavir.3NG259600, Pavir.3NG260100,
Pavir.3NG260700, Pavir.3NG262200, Pavir.3NG265600, Pavir.3NG268200, Pavir.3NG271500, Pavir.3NG274100, Pavir.3NG275000, Pavir.3NG281400, Pavir.3NG284400, Pavir.3NG290200, Pavir.3NG291900, Pavir.3NG293200, Pavir.3NG296400, Pavir.3NG297500, Pavir.3NG302200, Pavir.3NG303600, Pavir.3NG307200, Pavir.3NG307900, Pavir.3NG312200, Pavir.3NG316900, Pavir.3NG320900, Pavir.3NG326300, Pavir.3NG327300, Pavir.4KG001600, Pavir.4KG005900,
Pavir.4KG006000, Pavir.4KG007900, Pavir.4KG008300, Pavir.4KG008500, Pavir.4KG009500, Pavir.4KG009800, Pavir.4KG011800, Pavir.4KG017600, Pavir.4KG018800, Pavir.4KG019700, Pavir.4KG020600, Pavir.4KG022000, Pavir.4KG025400, Pavir.4KG033600, Pavir.4KG033700, Pavir.4KG035200, Pavir.4KG037300, Pavir.4KG043100, Pavir.4KG043300, Pavir.4KG047300, Pavir.4KG049500, Pavir.4KG049700, Pavir.4KG051000, Pavir.4KG053100, Pavir.4KG059600
